Monobactam biosynthesis - Synechocystis sp. PCC 6803
KEGG pathway syz00261
Organism: Synechocystis sp. PCC 6803 (Prokaryotes > Bacteria > Cyanobacteriota > Synechocystis)
Projected from a reference pathway through KEGG orthologs, so not all of it need apply to this organism.
Class: Metabolism > Biosynthesis of other secondary metabolites

[Reactions]
* L-Aspartate => 4-Phospho-L-aspartate. ATP + L-Aspartate <=> ADP + 4-Phospho-L-aspartate (R00480, EC 2.7.2.4). Catalysed by aspartate kinase: lysC (MYO_130060).
* Sulfate => Adenylyl sulfate. ATP + Sulfate <=> Diphosphate + Adenylyl sulfate (R00529, EC 2.7.7.4). Catalysed by sulfate adenylyltransferase: met3 (MYO_117780).
* Pyruvate + L-Aspartate 4-semialdehyde => (2S,4S)-4-Hydroxy-2,3,4,5-tetrahydrodipicolinate. L-Aspartate 4-semialdehyde + Pyruvate <=> (2S,4S)-4-Hydroxy-2,3,4,5-tetrahydrodipicolinate + H2O (R10147, EC 4.3.3.7). Catalysed by 4-hydroxy-tetrahydrodipicolinate synthase: dapA (MYO_129350).
* (2S,4S)-4-Hydroxy-2,3,4,5-tetrahydrodipicolinate => 2,3,4,5-Tetrahydrodipicolinate. 2,3,4,5-Tetrahydrodipicolinate + NAD+ + H2O <=> (2S,4S)-4-Hydroxy-2,3,4,5-tetrahydrodipicolinate + NADH + H+ (R04198, EC 1.17.1.8). Catalysed by 4-hydroxy-tetrahydrodipicolinate reductase: dapB (MYO_1660).
* (2S,4S)-4-Hydroxy-2,3,4,5-tetrahydrodipicolinate => 2,3,4,5-Tetrahydrodipicolinate. 2,3,4,5-Tetrahydrodipicolinate + NADP+ + H2O <=> (2S,4S)-4-Hydroxy-2,3,4,5-tetrahydrodipicolinate + NADPH + H+ (R04199, EC 1.17.1.8). Catalysed by 4-hydroxy-tetrahydrodipicolinate reductase: dapB.

[Other genes on the map]
* asd (MYO_129340): aspartate beta-semialdehyde dehydrogenese [K00133; EC 1.2.1.11]
